# Tyrosine metabolism - Parasteatoda tepidariorum (common house spider)
KEGG pathway ptep00350
Organism: Parasteatoda tepidariorum (common house spider) (Eukaryotes > Animals > other Arthropods > Chelicerates)
Derived from the reference map by orthology, which does not show that the pathway is active here.
Class: Metabolism > Amino acid metabolism

Tyrosine degradation, tyrosine => homogentisate (module M00044, complete in this genome)
1) L-Tyrosine <=> 3-(4-Hydroxyphenyl)pyruvate. L-Tyrosine + 2-Oxoglutarate <=> 3-(4-Hydroxyphenyl)pyruvate + L-Glutamate (R00734, EC 2.6.1.1, 2.6.1.5). Catalysed by tyrosine aminotransferase: 107440345, Tat (107445588); aspartate aminotransferase, cytoplasmic: Got1 (107448780), 107455531; aspartate aminotransferase, mitochondrial: Got2 (107442992).
2) 3-(4-Hydroxyphenyl)pyruvate => Homogentisate. 3-(4-Hydroxyphenyl)pyruvate + Oxygen <=> Homogentisate + CO2 (R02521, EC 1.13.11.27). Catalysed by 4-hydroxyphenylpyruvate dioxygenase: Hpd (107437501).
3) Homogentisate => 4-Maleylacetoacetate. Homogentisate + Oxygen <=> 4-Maleylacetoacetate (R02519, EC 1.13.11.5). Catalysed by homogentisate 1,2-dioxygenase: hgo (107437955).
4) 4-Maleylacetoacetate <=> 4-Fumarylacetoacetate (R03181, EC 5.2.1.2). Catalysed by maleylacetoacetate isomerase: 107452915, 107456270.
5) 4-Fumarylacetoacetate => Acetoacetate + Fumarate. Acetoacetate + Fumarate <=> 4-Fumarylacetoacetate + H2O (R01364, EC 3.7.1.2). Catalysed by fumarylacetoacetase: Faa (107444990).

Further reactions
* L-Tyrosine => 3,4-Dihydroxy-L-phenylalanine. L-Tyrosine + Oxygen <=> 3,4-Dihydroxy-L-phenylalanine + H2O (R00731, EC 1.14.18.1). Catalysed by tyrosinase: 107444762.
* 5,6-Dihydroxyindole => Indole-5,6-quinone. 2 5,6-Dihydroxyindole + Oxygen <=> 2 Indole-5,6-quinone + 2 H2O (R04884, EC 1.14.18.1). Catalysed by tyrosinase: 107444762.
* L-Tyrosine => Dopaquinone. 3,4-Dihydroxy-L-phenylalanine + L-Tyrosine + Oxygen <=> Dopaquinone + 3,4-Dihydroxy-L-phenylalanine + H2O (R02078, EC 1.14.18.1). Catalysed by tyrosinase: 107444762.

Modules complete in this genome
* Tyrosine degradation, tyrosine => homogentisate (M00044)
